Phosphatidylcholine biosynthesis in Genlisea aurea

Class: Phospholipid metabolism. Proteins placed by automatic annotation (unreviewed entries).

Other members. Genes: M569_00474 (S8D9R2)
